Pathway: Fatty acid biosynthesis - Simiduia litorea
KEGG pathway slio00061
Organism: Simiduia litorea (Prokaryotes > Bacteria > other Gammaproteobacteria > Simiduia)
The steps and any description are KEGG's general ones. This genome's genes are matched to them by orthology.
Only part of this genome's gene assignments is listed here.
Class: Metabolism > Lipid metabolism

Fatty acid biosynthesis, elongation (module M00083, complete in this genome):
1. Acetyl-[acyl-carrier protein] + Malonyl-[acyl-carrier protein] => Acetoacetyl-[acp]. Reaction R04355.
2. Acetoacetyl-[acp] <=> (3R)-3-Hydroxybutanoyl-[acyl-carrier protein]. (3R)-3-Hydroxybutanoyl-[acyl-carrier protein] + NADP+ <=> Acetoacetyl-[acp] + NADPH + H+ (R04533, EC 1.1.1.100). Catalysed by 3-oxoacyl-[acyl-carrier protein] reductase: R50072_02830, fabG_1 (R50072_17720), fabG_2 (R50072_28480).
3. (3R)-3-Hydroxybutanoyl-[acyl-carrier protein] <=> But-2-enoyl-[acyl-carrier protein]. (3R)-3-Hydroxybutanoyl-[acyl-carrier protein] <=> But-2-enoyl-[acyl-carrier protein] + H2O (R04428, EC 4.2.1.59). Catalysed by 3-hydroxyacyl-[acyl-carrier protein] dehydratase / trans-2-decenoyl-[acyl-carrier protein] isomerase: fabA (R50072_05540); 3-hydroxyacyl-[acyl-carrier-protein] dehydratase: fabZ (R50072_24130).
4. But-2-enoyl-[acyl-carrier protein] <=> Butyryl-[acp]. Butyryl-[acp] + NAD+ <=> But-2-enoyl-[acyl-carrier protein] + NADH + H+ (R04429, EC 1.3.1.9). Catalysed by enoyl-[acyl-carrier protein] reductase / trans-2-enoyl-CoA reductase (NAD+): fabV (R50072_26030).
5. Butyryl-[acp] + Malonyl-[acyl-carrier protein] => 3-Oxohexanoyl-[acp]. Reaction R04952.
6. 3-Oxohexanoyl-[acp] <=> (3R)-3-Hydroxyhexanoyl-[acyl-carrier protein]. (3R)-3-Hydroxyhexanoyl-[acyl-carrier protein] + NADP+ <=> 3-Oxohexanoyl-[acp] + NADPH + H+ (R04953, EC 1.1.1.100). Catalysed by 3-oxoacyl-[acyl-carrier protein] reductase: R50072_02830, fabG_1, fabG_2.
7. (3R)-3-Hydroxyhexanoyl-[acyl-carrier protein] <=> trans-Hex-2-enoyl-[acp]. (3R)-3-Hydroxyhexanoyl-[acyl-carrier protein] <=> trans-Hex-2-enoyl-[acp] + H2O (R04954, EC 4.2.1.59). Catalysed by 3-hydroxyacyl-[acyl-carrier protein] dehydratase / trans-2-decenoyl-[acyl-carrier protein] isomerase: fabA; 3-hydroxyacyl-[acyl-carrier-protein] dehydratase: fabZ.
8. trans-Hex-2-enoyl-[acp] <=> Hexanoyl-[acp]. Hexanoyl-[acp] + NAD+ <=> trans-Hex-2-enoyl-[acp] + NADH + H+ (R04955, EC 1.3.1.9). Catalysed by enoyl-[acyl-carrier protein] reductase / trans-2-enoyl-CoA reductase (NAD+): fabV.
9. Hexanoyl-[acp] + Malonyl-[acyl-carrier protein] => 3-Oxooctanoyl-[acp]. Reaction R04957.
10. 3-Oxooctanoyl-[acp] <=> (3R)-3-Hydroxyoctanoyl-[acyl-carrier protein]. (3R)-3-Hydroxyoctanoyl-[acyl-carrier protein] + NADP+ <=> 3-Oxooctanoyl-[acp] + NADPH + H+ (R04536, EC 1.1.1.100). Catalysed by 3-oxoacyl-[acyl-carrier protein] reductase: R50072_02830, fabG_1, fabG_2.
11. (3R)-3-Hydroxyoctanoyl-[acyl-carrier protein] <=> trans-Oct-2-enoyl-[acp]. (3R)-3-Hydroxyoctanoyl-[acyl-carrier protein] <=> trans-Oct-2-enoyl-[acp] + H2O (R04537, EC 4.2.1.59). Catalysed by 3-hydroxyacyl-[acyl-carrier protein] dehydratase / trans-2-decenoyl-[acyl-carrier protein] isomerase: fabA; 3-hydroxyacyl-[acyl-carrier-protein] dehydratase: fabZ.
12. trans-Oct-2-enoyl-[acp] <=> Octanoyl-[acp]. Octanoyl-[acp] + NAD+ <=> trans-Oct-2-enoyl-[acp] + NADH + H+ (R04958, EC 1.3.1.9). Catalysed by enoyl-[acyl-carrier protein] reductase / trans-2-enoyl-CoA reductase (NAD+): fabV.
13. Octanoyl-[acp] + Malonyl-[acyl-carrier protein] => 3-Oxodecanoyl-[acp]. Reaction R04960.
14. 3-Oxodecanoyl-[acp] <=> (3R)-3-Hydroxydecanoyl-[acyl-carrier protein]. (3R)-3-Hydroxydecanoyl-[acyl-carrier protein] + NADP+ <=> 3-Oxodecanoyl-[acp] + NADPH (R04534, EC 1.1.1.100). Catalysed by 3-oxoacyl-[acyl-carrier protein] reductase: R50072_02830, fabG_1, fabG_2.
15. (3R)-3-Hydroxydecanoyl-[acyl-carrier protein] <=> trans-Dec-2-enoyl-[acp]. (3R)-3-Hydroxydecanoyl-[acyl-carrier protein] <=> trans-Dec-2-enoyl-[acp] + H2O (R04535, EC 4.2.1.59). Catalysed by 3-hydroxyacyl-[acyl-carrier protein] dehydratase / trans-2-decenoyl-[acyl-carrier protein] isomerase: fabA; 3-hydroxyacyl-[acyl-carrier-protein] dehydratase: fabZ.
16. trans-Dec-2-enoyl-[acp] <=> Decanoyl-[acp]. Decanoyl-[acp] + NAD+ <=> trans-Dec-2-enoyl-[acp] + NADH + H+ (R04961, EC 1.3.1.9). Catalysed by enoyl-[acyl-carrier protein] reductase / trans-2-enoyl-CoA reductase (NAD+): fabV.
17. Decanoyl-[acp] + Malonyl-[acyl-carrier protein] => 3-Oxododecanoyl-[acp]. Reaction R04963.
18. 3-Oxododecanoyl-[acp] <=> (3R)-3-Hydroxydodecanoyl-[acyl-carrier protein]. (3R)-3-Hydroxydodecanoyl-[acyl-carrier protein] + NADP+ <=> 3-Oxododecanoyl-[acp] + NADPH + H+ (R04964, EC 1.1.1.100). Catalysed by 3-oxoacyl-[acyl-carrier protein] reductase: R50072_02830, fabG_1, fabG_2.
19. (3R)-3-Hydroxydodecanoyl-[acyl-carrier protein] <=> trans-Dodec-2-enoyl-[acp]. (3R)-3-Hydroxydodecanoyl-[acyl-carrier protein] <=> trans-Dodec-2-enoyl-[acp] + H2O (R04965, EC 4.2.1.59). Catalysed by 3-hydroxyacyl-[acyl-carrier protein] dehydratase / trans-2-decenoyl-[acyl-carrier protein] isomerase: fabA; 3-hydroxyacyl-[acyl-carrier-protein] dehydratase: fabZ.
20. trans-Dodec-2-enoyl-[acp] <=> Dodecanoyl-[acyl-carrier protein]. Dodecanoyl-[acyl-carrier protein] + NAD+ <=> trans-Dodec-2-enoyl-[acp] + NADH + H+ (R04724, EC 1.3.1.9). Catalysed by enoyl-[acyl-carrier protein] reductase / trans-2-enoyl-CoA reductase (NAD+): fabV.
21. Dodecanoyl-[acyl-carrier protein] + Malonyl-[acyl-carrier protein] => 3-Oxotetradecanoyl-[acp]. Reaction R04726.
22. 3-Oxotetradecanoyl-[acp] <=> (3R)-3-Hydroxytetradecanoyl-[acyl-carrier protein]. (3R)-3-Hydroxytetradecanoyl-[acyl-carrier protein] + NADP+ <=> 3-Oxotetradecanoyl-[acp] + NADPH + H+ (R04566, EC 1.1.1.100). Catalysed by 3-oxoacyl-[acyl-carrier protein] reductase: R50072_02830, fabG_1, fabG_2.
23. (3R)-3-Hydroxytetradecanoyl-[acyl-carrier protein] <=> trans-Tetradec-2-enoyl-[acp]. (3R)-3-Hydroxytetradecanoyl-[acyl-carrier protein] <=> trans-Tetradec-2-enoyl-[acp] + H2O (R04568, EC 4.2.1.59). Catalysed by 3-hydroxyacyl-[acyl-carrier protein] dehydratase / trans-2-decenoyl-[acyl-carrier protein] isomerase: fabA; 3-hydroxyacyl-[acyl-carrier-protein] dehydratase: fabZ.
24. trans-Tetradec-2-enoyl-[acp] <=> Tetradecanoyl-[acp]. Tetradecanoyl-[acp] + NAD+ <=> trans-Tetradec-2-enoyl-[acp] + NADH + H+ (R04966, EC 1.3.1.9). Catalysed by enoyl-[acyl-carrier protein] reductase / trans-2-enoyl-CoA reductase (NAD+): fabV.
25. Tetradecanoyl-[acp] + Malonyl-[acyl-carrier protein] => 3-Oxohexadecanoyl-[acp]. Reaction R04968.
26. 3-Oxohexadecanoyl-[acp] <=> (3R)-3-Hydroxypalmitoyl-[acyl-carrier protein]. (3R)-3-Hydroxypalmitoyl-[acyl-carrier protein] + NADP+ <=> 3-Oxohexadecanoyl-[acp] + NADPH + H+ (R04543, EC 1.1.1.100). Catalysed by 3-oxoacyl-[acyl-carrier protein] reductase: R50072_02830, fabG_1, fabG_2.
27. (3R)-3-Hydroxypalmitoyl-[acyl-carrier protein] <=> trans-Hexadec-2-enoyl-[acp]. (3R)-3-Hydroxypalmitoyl-[acyl-carrier protein] <=> trans-Hexadec-2-enoyl-[acp] + H2O (R04544, EC 4.2.1.59). Catalysed by 3-hydroxyacyl-[acyl-carrier protein] dehydratase / trans-2-decenoyl-[acyl-carrier protein] isomerase: fabA; 3-hydroxyacyl-[acyl-carrier-protein] dehydratase: fabZ.
28. trans-Hexadec-2-enoyl-[acp] <=> Hexadecanoyl-[acp]. Hexadecanoyl-[acp] + NAD+ <=> trans-Hexadec-2-enoyl-[acp] + NADH + H+ (R04969, EC 1.3.1.9). Catalysed by enoyl-[acyl-carrier protein] reductase / trans-2-enoyl-CoA reductase (NAD+): fabV.

Fatty acid biosynthesis, initiation (module M00082, complete in this genome):
1. Acetyl-CoA <=> Malonyl-CoA. ATP + Acetyl-CoA + HCO3- <=> ADP + Orthophosphate + Malonyl-CoA (R00742, EC 6.4.1.2). Catalysed by acetyl-CoA carboxylase, biotin carboxylase subunit: accC (R50072_04040); acetyl-CoA carboxylase carboxyl transferase subunit alpha: accA (R50072_24020); acetyl-CoA carboxylase carboxyl transferase subunit beta: accD (R50072_15120); acetyl-CoA carboxylase biotin carboxyl carrier protein: accB (R50072_04050).
2. Malonyl-CoA => Malonyl-[acyl-carrier protein]. Malonyl-CoA + Acyl-carrier protein <=> CoA + Malonyl-[acyl-carrier protein] (R01626, EC 2.3.1.39). Catalysed by [acyl-carrier-protein] S-malonyltransferase: fabD (R50072_17710).
3. From the substrate of step 1: Acetyl-CoA => Acetyl-[acyl-carrier protein]. Reaction R01624.
4. Acetyl-[acyl-carrier protein] + Malonyl-[acyl-carrier protein] => Acetoacetyl-[acp]. Reaction R04355.
  Alternative to steps 3-4: Acetyl-CoA + Malonyl-[acyl-carrier protein] => Acetoacetyl-[acp]. Acetyl-CoA + Malonyl-[acyl-carrier protein] <=> Acetoacetyl-[acp] + CoA + CO2 (R10707, EC 2.3.1.180). Catalysed by acetoacetyl-[acyl-carrier protein] synthase: fabY (R50072_15000).

Further reactions:
  3-Oxoacyl-[acyl-carrier protein] <=> (3R)-3-Hydroxyacyl-[acyl-carrier protein]. (3R)-3-Hydroxyacyl-[acyl-carrier protein] + NADP+ <=> 3-Oxoacyl-[acyl-carrier protein] + NADPH + H+ (R02767, EC 1.1.1.100). Catalysed by 3-oxoacyl-[acyl-carrier protein] reductase: R50072_02830, fabG_1, fabG_2.
  (3R)-3-Hydroxyacyl-[acyl-carrier protein] <=> trans-2,3-Dehydroacyl-[acyl-carrier protein]. (3R)-3-Hydroxyacyl-[acyl-carrier protein] <=> trans-2,3-Dehydroacyl-[acyl-carrier protein] + H2O (R10208, EC 4.2.1.59). Catalysed by 3-hydroxyacyl-[acyl-carrier protein] dehydratase / trans-2-decenoyl-[acyl-carrier protein] isomerase: fabA; 3-hydroxyacyl-[acyl-carrier-protein] dehydratase: fabZ.
  trans-2,3-Dehydroacyl-[acyl-carrier protein] <=> Acyl-[acyl-carrier protein]. Acyl-[acyl-carrier protein] + NAD+ <=> trans-2,3-Dehydroacyl-[acyl-carrier protein] + NADH + H+ (R01403, EC 1.3.1.9). Catalysed by enoyl-[acyl-carrier protein] reductase / trans-2-enoyl-CoA reductase (NAD+): fabV.
  3-Oxostearoyl-[acp] <=> (3R)-3-Hydroxyoctadecanoyl-[acyl-carrier protein]. 3-Oxostearoyl-[acp] + NADPH + H+ <=> (3R)-3-Hydroxyoctadecanoyl-[acyl-carrier protein] + NADP+ (R07763, EC 1.1.1.100). Catalysed by 3-oxoacyl-[acyl-carrier protein] reductase: R50072_02830, fabG_1, fabG_2.
  (3R)-3-Hydroxyoctadecanoyl-[acyl-carrier protein] <=> (2E)-Octadecenoyl-[acp]. (3R)-3-Hydroxyoctadecanoyl-[acyl-carrier protein] <=> (2E)-Octadecenoyl-[acp] + H2O (R07764, EC 2.3.1.-, 4.2.1.-). Catalysed by 3-hydroxyacyl-[acyl-carrier-protein] dehydratase: fabZ.
  trans-Dec-2-enoyl-[acp] <=> cis-Dec-3-enoyl-[acp] (R07639, EC 5.3.3.14). Catalysed by 3-hydroxyacyl-[acyl-carrier protein] dehydratase / trans-2-decenoyl-[acyl-carrier protein] isomerase: fabA.

Modules complete in this genome:
  Fatty acid biosynthesis, initiation (M00082)
  Fatty acid biosynthesis, elongation (M00083)
